A KEGG organism pathway
Organism: Sphingomonas sediminicola (Prokaryotes > Bacteria > Alphaproteobacteria > Sphingomonas)
The steps and any description are KEGG's general ones. This genome's genes are matched to them by orthology.

Reactions
* L-Tyrosine => L-Tyrosyl-tRNA(Tyr). ATP + L-Tyrosine + tRNA(Tyr) <=> AMP + Diphosphate + L-Tyrosyl-tRNA(Tyr) (R02918, EC 6.1.1.1). Catalysed by tyrosyl-tRNA synthetase: H9L14_06720.
* L-Asparaginyl-tRNA(Asn) => L-Aspartyl-tRNA(Asn). L-Asparaginyl-tRNA(Asn) + L-Glutamate + Orthophosphate + ADP <=> L-Aspartyl-tRNA(Asn) + L-Glutamine + ATP + H2O (R04212, EC 6.3.5.6). Catalysed by aspartyl-tRNA(Asn)/glutamyl-tRNA(Gln) amidotransferase subunit C: gatC (H9L14_05805).
* L-Cysteine => L-Cysteinyl-tRNA(Cys). ATP + L-Cysteine + tRNA(Cys) <=> AMP + Diphosphate + L-Cysteinyl-tRNA(Cys) (R03650, EC 6.1.1.16). Catalysed by cysteinyl-tRNA synthetase: H9L14_03825.
* Glutaminyl-tRNA => L-Glutamyl-tRNA(Gln). Glutaminyl-tRNA + L-Glutamate + Orthophosphate + ADP <=> L-Glutamyl-tRNA(Gln) + L-Glutamine + ATP + H2O (R03905, EC 6.3.5.7). Catalysed by aspartyl-tRNA(Asn)/glutamyl-tRNA(Gln) amidotransferase subunit C: gatC.
* Glycine => Glycyl-tRNA(Gly). ATP + Glycine + tRNA(Gly) <=> AMP + Diphosphate + Glycyl-tRNA(Gly) (R03654, EC 6.1.1.14). Catalysed by glycyl-tRNA synthetase alpha chain: H9L14_07975; glycyl-tRNA synthetase beta chain: H9L14_07970.
* L-Histidine => L-Histidyl-tRNA(His). ATP + L-Histidine + tRNA(His) <=> AMP + Diphosphate + L-Histidyl-tRNA(His) (R03655, EC 6.1.1.21). Catalysed by histidyl-tRNA synthetase: H9L14_13805.
* L-Isoleucine => L-Isoleucyl-tRNA(Ile). ATP + L-Isoleucine + tRNA(Ile) <=> AMP + Diphosphate + L-Isoleucyl-tRNA(Ile) (R03656, EC 6.1.1.5). Catalysed by isoleucyl-tRNA synthetase: H9L14_10595.
* L-Leucine => L-Leucyl-tRNA. ATP + L-Leucine + tRNA(Leu) <=> AMP + Diphosphate + L-Leucyl-tRNA (R03657, EC 6.1.1.4). Catalysed by leucyl-tRNA synthetase: H9L14_13060.
* L-Lysine => L-Lysyl-tRNA. ATP + L-Lysine + tRNA(Lys) <=> AMP + Diphosphate + L-Lysyl-tRNA (R03658, EC 6.1.1.6). Catalysed by lysyl-tRNA synthetase, class I: H9L14_00445.
* L-Methionine => L-Methionyl-tRNA. ATP + L-Methionine + tRNA(Met) <=> AMP + Diphosphate + L-Methionyl-tRNA (R03659, EC 6.1.1.10). Catalysed by methionyl-tRNA synthetase: H9L14_06240.
* L-Methionyl-tRNA + 10-Formyltetrahydrofolate <=> Tetrahydrofolate + N-Formylmethionyl-tRNA (R03940, EC 2.1.2.9). Catalysed by methionyl-tRNA formyltransferase: H9L14_05405.
* L-Phenylalanine => L-Phenylalanyl-tRNA(Phe). ATP + L-Phenylalanine + tRNA(Phe) <=> AMP + Diphosphate + L-Phenylalanyl-tRNA(Phe) (R03660, EC 6.1.1.20). Catalysed by phenylalanyl-tRNA synthetase alpha chain: pheS (H9L14_13255).
* L-Proline => L-Prolyl-tRNA(Pro). ATP + L-Proline + tRNA(Pro) <=> AMP + Diphosphate + L-Prolyl-tRNA(Pro) (R03661, EC 6.1.1.15). Catalysed by prolyl-tRNA synthetase: H9L14_06015.
* L-Serine => L-Seryl-tRNA(Ser). ATP + L-Serine + tRNA(Ser) <=> AMP + Diphosphate + L-Seryl-tRNA(Ser) (R03662, EC 6.1.1.11). Catalysed by seryl-tRNA synthetase: serS (H9L14_13985).
* L-Threonine => L-Threonyl-tRNA(Thr). ATP + L-Threonine + tRNA(Thr) <=> AMP + Diphosphate + L-Threonyl-tRNA(Thr) (R03663, EC 6.1.1.3). Catalysed by threonyl-tRNA synthetase: thrS (H9L14_12270).
* L-Tryptophan => L-Tryptophanyl-tRNA(Trp). ATP + L-Tryptophan + tRNA(Trp) <=> AMP + Diphosphate + L-Tryptophanyl-tRNA(Trp) (R03664, EC 6.1.1.2). Catalysed by tryptophanyl-tRNA synthetase: trpS (H9L14_07580).
* L-Valine => L-Valyl-tRNA(Val). ATP + L-Valine + tRNA(Val) <=> AMP + Diphosphate + L-Valyl-tRNA(Val) (R03665, EC 6.1.1.9). Catalysed by valyl-tRNA synthetase: H9L14_03550.
* L-Aspartate => L-Aspartyl-tRNA(Asp). tRNA(Asp) + L-Aspartate + ATP <=> L-Aspartyl-tRNA(Asp) + Diphosphate + AMP (R05577, EC 6.1.1.12). Catalysed by aspartyl-tRNA synthetase: aspS (H9L14_05620).
* L-Glutamate => L-Glutamyl-tRNA(Glu). tRNA(Glu) + L-Glutamate + ATP <=> L-Glutamyl-tRNA(Glu) + Diphosphate + AMP (R05578, EC 6.1.1.17). Catalysed by glutamyl-tRNA synthetase: H9L14_13320, H9L14_05330.
* L-Serine => L-Seryl-tRNA(Sec). ATP + L-Serine + tRNA(Sec) <=> AMP + Diphosphate + L-Seryl-tRNA(Sec) (R08218, EC 6.1.1.11). Catalysed by seryl-tRNA synthetase: serS.

Other genes on the map
* H9L14_00260: tRNA-Ala [K14218]
* H9L14_13895: tRNA-Ala [K14218]
* H9L14_03330: tRNA-Ala [K14218]
* H9L14_03900: tRNA-Arg [K14219]
* H9L14_08695: tRNA-Arg [K14219]
* H9L14_03590: tRNA-Arg [K14219]
* H9L14_14695: tRNA-Arg [K14219]
* H9L14_11225: tRNA-Arg [K14219]
* H9L14_06760: tRNA-Asn [K14220]
* H9L14_07480: tRNA-Asp [K14221]
* H9L14_03525: tRNA-Cys [K14222]
* H9L14_04720: tRNA-Gln [K14223]
* H9L14_02615: tRNA-Gln [K14223]
* H9L14_01375: tRNA-Glu [K14224]
* H9L14_01175: tRNA-Glu [K14224]
* H9L14_10770: tRNA-Gly [K14225]
* H9L14_12830: tRNA-Gly [K14225]
* H9L14_08515: tRNA-Gly [K14225]
* H9L14_05930: tRNA-His [K14226]
* H9L14_13890: tRNA-Ile [K14227]
* H9L14_13210: tRNA-Leu [K14228]
* H9L14_03395: tRNA-Leu [K14228]
* H9L14_10850: tRNA-Leu [K14228]
* H9L14_07490: tRNA-Leu [K14228]
* H9L14_05850: tRNA-Leu [K14228]
* H9L14_07730: tRNA-Lys [K14229]
* H9L14_05700: tRNA-Lys [K14229]
* H9L14_13910: tRNA-Met [K14230]
* H9L14_06000: tRNA-Met [K14230]
* H9L14_06520: tRNA-Ile [K14230]
* H9L14_12105: tRNA-Phe [K14231]
* H9L14_11880: tRNA-Pro [K14232]
* H9L14_06480: tRNA-Pro [K14232]
* H9L14_11275: tRNA-OTHER [K14232]
* H9L14_14330: tRNA-Ser [K14233]
* H9L14_06215: tRNA-Ser [K14233]
* H9L14_01930: tRNA-Ser [K14233]
* H9L14_00645: tRNA-Ser [K14233]
* H9L14_11580: tRNA-Thr [K14234]
* H9L14_02255: tRNA-Thr [K14234]
* H9L14_11710: tRNA-Thr [K14234]
* H9L14_02980: tRNA-Trp [K14235]
* H9L14_10775: tRNA-Tyr [K14236]
* H9L14_04185: tRNA-Val [K14237]
* H9L14_08965: tRNA-Val [K14237]
* H9L14_05920: tRNA-Val [K14237]

Name of this pathway: Aminoacyl-tRNA biosynthesis - Sphingomonas sediminicola
KEGG pathway ssed00970
Class: Genetic Information Processing > Translation
